Pathway: Ribosome - Bacillus aerophilus
KEGG pathway baer03010
Organism: Bacillus aerophilus (Prokaryotes > Bacteria > Bacilli > Bacillus)
Derived from the reference map by orthology, which does not show that the pathway is active here.
Class: Genetic Information Processing > Translation

[Genes]
  BAE_02265: 16S ribosomal RNA [K01977]
  BAE_07570: 16S ribosomal RNA [K01977]
  BAE_07695: 16S ribosomal RNA [K01977]
  BAE_08030: 16S ribosomal RNA [K01977]
  BAE_08090: 16S ribosomal RNA [K01977]
  BAE_08505: 16S ribosomal RNA [K01977]
  BAE_10500: 16S ribosomal RNA [K01977]
  BAE_11895: 16S ribosomal RNA [K01977]
  BAE_02260: 23S ribosomal RNA [K01980]
  BAE_07585: 23S ribosomal RNA [K01980]
  BAE_07710: 23S ribosomal RNA [K01980]
  BAE_08035: 23S ribosomal RNA [K01980]
  BAE_08095: 23S ribosomal RNA [K01980]
  BAE_08510: 23S ribosomal RNA [K01980]
  BAE_10505: 23S ribosomal RNA [K01980]
  BAE_11900: 23S ribosomal RNA [K01980]
  rrf (BAE_02255): 5S ribosomal RNA [K01985]
  rrf (BAE_07590): 5S ribosomal RNA [K01985]
  rrf (BAE_07715): 5S ribosomal RNA [K01985]
  rrf (BAE_08040): 5S ribosomal RNA [K01985]
  rrf (BAE_08100): 5S ribosomal RNA [K01985]
  rrf (BAE_08515): 5S ribosomal RNA [K01985]
  rrf (BAE_10510): 5S ribosomal RNA [K01985]
  rrf (BAE_11905): 5S ribosomal RNA [K01985]
  BAE_18010: 30S ribosomal protein S1 [K02945]
  rpsB (BAE_15635): 30S ribosomal protein S2 [K02967]
  BAE_08300: 30S ribosomal protein S3 [K02982]
  BAE_01540: 30S ribosomal protein S4 [K02986]
  BAE_08355: 30S ribosomal protein S5 [K02988]
  BAE_07445: 30S ribosomal protein S6 [K02990]
  BAE_08245: 30S ribosomal protein S7 [K02992]
  BAE_08340: 30S ribosomal protein S8 [K02994]
  BAE_08445: 30S ribosomal protein S9 [K02996]
  BAE_08265: 30S ribosomal protein S10 [K02946]
  BAE_08405: 30S ribosomal protein S11 [K02948]
  BAE_08240: 30S ribosomal protein S12 [K02950]
  BAE_08400: 30S ribosomal protein S13 [K02952]
  BAE_05475: 30S ribosomal protein S14 [K02954]
  BAE_08335: 30S ribosomal protein S14 type Z [K02954]
  BAE_15755: 30S ribosomal protein S15 [K02956]
  BAE_15380: 30S ribosomal protein S16 [K02959]
  BAE_08315: 30S ribosomal protein S17 [K02961]
  rpsR (BAE_07435): 30S ribosomal protein S18 [K02963]
  BAE_08290: 30S ribosomal protein S19 [K02965]
  BAE_19350: 30S ribosomal protein S20 [K02968]
  BAE_19280: 30S ribosomal protein S21 [K02970]
  BAE_08205: 50S ribosomal protein L1 [K02863]
  BAE_08285: 50S ribosomal protein L2 [K02886]
  BAE_08270: 50S ribosomal protein L3 [K02906]
  BAE_08275: 50S ribosomal protein L4 [K02926]
  BAE_08330: 50S ribosomal protein L5 [K02931]
  BAE_08345: 50S ribosomal protein L6 [K02933]
  BAE_08235: 50S ribosomal protein L7ae-like protein [K07590]
  BAE_07370: 50S ribosomal protein L9 [K02939]
  BAE_08210: 50S ribosomal protein L10 [K02864]
  rplK (BAE_08200): 50S ribosomal protein L11 [K02867]
  BAE_08215: 50S ribosomal protein L7/L12 [K02935]
  BAE_08440: 50S ribosomal protein L13 [K02871]
  BAE_08320: 50S ribosomal protein L14 [K02874]
  BAE_08365: 50S ribosomal protein L15 [K02876]
  BAE_08305: 50S ribosomal protein L16 [K02878]
  rplQ (BAE_08415): 50S ribosomal protein L17 [K02879]
  BAE_08350: 50S ribosomal protein L18 [K02881]
  BAE_15405: 50S ribosomal protein L19 [K02884]
  BAE_01130: 50S ribosomal protein L20 [K02887]
  rplU (BAE_00675): 50S ribosomal protein L21 [K02888]
  rplV (BAE_08295): 50S ribosomal protein L22 [K02890]
  BAE_08280: 50S ribosomal protein L23 [K02892]
  BAE_08325: 50S ribosomal protein L24 [K02895]
  BAE_07865: 50S ribosomal protein L25 [K02897]
  BAE_00665: 50S ribosomal protein L27 [K02899]
  BAE_15300: 50S ribosomal protein L28 [K02902]
  BAE_08310: 50S ribosomal protein L29 [K02904]
  BAE_08360: 50S ribosomal protein L30 [K02907]
  rpmE2 (BAE_02075): type B 50S ribosomal protein L31 [K02909]
  BAE_05660: 50S ribosomal protein L31 [K02909]
  BAE_14900: 50S ribosomal protein L32 [K02911]
  rpmG (BAE_05465): 50S ribosomal protein L33 [K02913]
  rpmG (BAE_08185): 50S ribosomal protein L33 [K02913]
  rpmG (BAE_19015): 50S ribosomal protein L33 [K02913]
  BAE_07530: 50S ribosomal protein L34 [K02914]
  BAE_01135: 50S ribosomal protein L35 [K02916]
  BAE_08395: 50S ribosomal protein L36 [K02919]
